D-ribose degradation in Hyaloperonospora arabidopsidis Emoy2

Class: Carbohydrate metabolism. Proteins placed by automatic annotation (unreviewed entries).

Sub-pathway: D-ribose 5-phosphate from beta-D-ribopyranose
Step 2 of 2: ribokinase (EC 2.7.1.15). Genes: HpaG805762 (M4BH87)
  D-ribose + ATP = D-ribose 5-phosphate + ADP + H(+) [RHEA:13697]
